A KEGG organism pathway
Organism: Sulfuricurvum kujiense (Prokaryotes > Bacteria > Campylobacterota > Sulfuricurvum)
Genes are placed on KEGG's reference pathway by orthology. The organism may not use every step.
Only part of this genome's gene assignments is listed here.

Genes
- Sulku_0168: type II secretion system protein E [K02454; EC 7.4.2.8]
- Sulku_1224: type II secretion system protein E (GspE) [K02454; EC 7.4.2.8]
- Sulku_2243: type II secretion system protein E [K02454; EC 7.4.2.8]
- Sulku_1478: protein translocase subunit secA [K03070; EC 7.4.2.8]
- Sulku_0495: signal recognition particle subunit FFH/SRP54 (srp54) [K03106; EC 3.6.5.4]
- Sulku_1197: type I secretion system ATPase [K11004]
- Sulku_1196: outer membrane efflux protein [K12340]
- Sulku_1771: outer membrane efflux protein [K12340]
- Sulku_2664: outer membrane efflux protein [K12340]

This pathway is Bacterial secretion system - Sulfuricurvum kujiense.
KEGG pathway sku03070
Class: Environmental Information Processing > Membrane transport
